Glycolysis in Methanoculleus bourgensis

Genome GCF_900036045.1 (Euryarchaeota); 10 of 18 orthologous groups present.

- OxdD, Oxalate decarboxylase/archaeal phosphoglucose isomerase (COG2140; EC 5.3.1.9): MAB1_RS02255 (WP_062261774.1, 240 aa), MAB1_RS12640 (WP_014868331.1, 134 aa), MAB1_RS16155 (WP_062265172.1, 109 aa)
- PfkA, 6-phosphofructokinase, ATP- or PPi-dependent (COG0205; EC 2.7.1.11;EC 2.7.1.90): MAB1_RS11605 (WP_062266678.1, 344 aa), MAB1_RS16775 (WP_272946993.1, 144 aa), MAB1_RS16780 (WP_272946994.1, 200 aa)
- FbaB, Fructose bisphosphate aldolase, class IA (COG1830; EC 4.1.2.13): MAB1_RS10410 (WP_062265016.1, 263 aa), MAB1_RS10415 (WP_074176155.1, 260 aa), MAB1_RS11600 (WP_062265470.1, 306 aa)
- TpiA, Triosephosphate isomerase (COG0149; EC 5.3.1.1): MAB1_RS10390 (WP_062266637.1, 222 aa)
- GapA, Glyceraldehyde-3-phosphate dehydrogenase (COG0057; EC 1.2.1.12): MAB1_RS11235 (WP_062265314.1, 336 aa), MAB1_RS13575 (WP_062266290.1, 341 aa)
- Pgk, 3-phosphoglycerate kinase (COG0126; EC 2.7.2.3): MAB1_RS00885 (WP_062261182.1, 404 aa), MAB1_RS16770 (WP_272946992.1, 74 aa)
- GpmA, Phosphoglycerate mutase, BPG-dependent (COG0588; EC 5.4.2.11): MAB1_RS11265 (WP_062265321.1, 248 aa)
- ApgM, Phosphoglycerate mutase, BPG-independent, archaeal type (COG3635; EC 5.4.2.12): MAB1_RS01795 (WP_062261558.1, 411 aa)
- Eno, Enolase (COG0148; EC 4.2.1.11): MAB1_RS03000 (WP_062262065.1, 395 aa)
- PykF, Pyruvate kinase (COG0469; EC 2.7.1.40): MAB1_RS16355 (WP_272947001.1, 294 aa), MAB1_RS16830 (WP_272947049.1, 215 aa)
Not found in this genome: Glk (COG0837), Hxk (COG5026), Pgi (COG0166), RbsK (COG0524), Pfk2 (COG4809), Fba (COG0191), Fba1 (COG3588), GpmI (COG0696)
